UDP-alpha-D-xylose biosynthesis in candidate division MSBL1 archaeon SCGC-AAA259I09

Class: Nucleotide-sugar biosynthesis. Proteins placed by automatic annotation (unreviewed entries).

Other members. Genes: AKJ37_03735 (A0A133USI4)
